AGORA2 Enterococcus faecalis ERR2221236: Glutamate metabolism
Organism: Enterococcus faecalis ERR2221236
5 reactions and 5 genes.

- D-Glutamate ⇌ L-glutamate in the cytosol. glutamate racemase (EC 5.1.1.3), encoded by ERR2221236.contigs.RAST.CDS.1961.
- ATP + L-glutamate + Ammonium → ADP + L-glutamine + H+ + phosphate in the cytosol. Glutamine Synthetase (EC 6.3.1.2), encoded by ERR2221236.contigs.RAST.CDS.1423.
- 2 L-glutamate + NADP+ ⇌ 2-Oxoglutarate + L-glutamine + H+ + NADPH in the cytosol. L-Glutamate:NADP+ oxidoreductase (transaminating) (EC 1.4.1.13), encoded by unknown gene and (ERR2221236.contigs.RAST.CDS.1636 or ERR2221236.contigs.RAST.CDS.1658).
- L-glutamate + H2O + NADP+ ⇌ 2-Oxoglutarate + H+ + NADPH + Ammonium in the cytosol. glutamate dehydrogenase (NADP) (EC 1.4.1.4), encoded by ERR2221236.contigs.RAST.CDS.829.
- 1-Pyrroline-5-carboxylate + 2 H2O + NAD+ → L-glutamate + H+ + NADH in the cytosol. 1-pyrroline-5-carboxylate dehydrogenase (EC 1.5.1.12), no gene assigned.

Genes: ERR2221236.contigs.RAST.CDS.1423, ERR2221236.contigs.RAST.CDS.829, ERR2221236.contigs.RAST.CDS.1636, ERR2221236.contigs.RAST.CDS.1658, ERR2221236.contigs.RAST.CDS.1961